Selenocompound metabolism - Streptococcus periodonticum
KEGG pathway spei00450
Organism: Streptococcus periodonticum (Prokaryotes > Bacteria > Bacilli > Streptococcus)
The steps and any description are KEGG's general ones. This genome's genes are matched to them by orthology.
Class: Metabolism > Metabolism of other amino acids

## Reactions
* L-Selenocysteine => L-Alanine + Hydrogen selenide. L-Selenocysteine + Reduced acceptor <=> Hydrogen selenide + L-Alanine + Acceptor (R03599, EC 4.4.1.16). Catalysed by cysteine desulfurase / selenocysteine lyase: EHW89_01770.
* L-Selenocystathionine => Selenohomocysteine. L-Selenocystathionine + H2O <=> Selenohomocysteine + Ammonia + Pyruvate (R04941, EC 4.4.1.13). Catalysed by cysteine-S-conjugate beta-lyase: EHW89_02290.
* Selenohomocysteine => L-Selenomethionine. Selenohomocysteine + 5-Methyltetrahydropteroyltri-L-glutamate <=> L-Selenomethionine + Tetrahydropteroyltri-L-glutamate (R09365, EC 2.1.1.14). Catalysed by 5-methyltetrahydropteroyltriglutamate--homocysteine methyltransferase: EHW89_07760.
* L-Selenomethionine => Selenomethionyl-tRNA(Met). ATP + L-Selenomethionine + tRNA(Met) <=> AMP + Diphosphate + Selenomethionyl-tRNA(Met) (R04773, EC 6.1.1.10). Catalysed by methionyl-tRNA synthetase: metG (EHW89_02430).
* Selenite => Hydrogen selenide. Hydrogen selenide + 3 NADP+ + 3 H2O <=> Selenite + 3 NADPH + 5 H+ (R03596, EC 1.8.1.9). Catalysed by thioredoxin reductase (NADPH): trxB (EHW89_01805).
* Methylselenic acid => Methaneselenol. 2 NADPH + 2 H+ + Methylselenic acid <=> 2 NADP+ + 2 H2O + Methaneselenol (R09372, EC 1.8.1.9). Catalysed by thioredoxin reductase (NADPH): trxB.
